Organism: Anaerotignum faecicola. Proteins placed by automatic annotation (unreviewed entries).

Sub-pathway: dimethylallyl diphosphate from (2E)-4-hydroxy-3-methylbutenyl diphosphate
Step 1 of 1: 4-hydroxy-3-methylbut-2-enyl diphosphate reductase (EC 1.17.7.4). Genes: ispH (KGMB03357_12500, A0A401LDG3)
  isopentenyl diphosphate + 2 oxidized [2Fe-2S]-[ferredoxin] + H2O = (2E)-4-hydroxy-3-methylbut-2-enyl diphosphate + 2 reduced [2Fe-2S]-[ferredoxin] + 2 H(+) [RHEA:24488]
  dimethylallyl diphosphate + 2 oxidized [2Fe-2S]-[ferredoxin] + H2O = (2E)-4-hydroxy-3-methylbut-2-enyl diphosphate + 2 reduced [2Fe-2S]-[ferredoxin] + 2 H(+) [RHEA:24825]

Pathway: dimethylallyl diphosphate biosynthesis (isoprenoid biosynthesis) in Anaerotignum faecicola.
